A KEGG organism pathway
Organism: Aeromonas encheleia (Prokaryotes > Bacteria > other Gammaproteobacteria > Aeromonas)
Derived from the reference map by orthology, which does not show that the pathway is active here.

## Reactions
  Daidzin => Daidzein. Daidzin + H2O <=> Daidzein + beta-D-Glucose (R13051, EC 3.2.1.21). Catalysed by beta-glucosidase: bglB_1 (NCTC12917_01588), bglX (NCTC12917_01965), bglB_2 (NCTC12917_02522).
  Genistin => Genistein. Genistin + H2O <=> Genistein + beta-D-Glucose (R13052, EC 3.2.1.21). Catalysed by beta-glucosidase: bglB_1, bglX, bglB_2.
  Isoquercitrin => Quercetin. Isoquercitrin + H2O <=> Quercetin + beta-D-Glucose (R13065, EC 3.2.1.21). Catalysed by beta-glucosidase: bglB_1, bglX, bglB_2.
  Naringenin 7-O-beta-D-glucoside => Naringenin. Naringenin 7-O-beta-D-glucoside + H2O <=> Naringenin + beta-D-Glucose (R13081, EC 3.2.1.21). Catalysed by beta-glucosidase: bglB_1, bglX, bglB_2.

This pathway is Degradation of flavonoids - Aeromonas encheleia.
KEGG pathway ael00946
Class: Metabolism > Biosynthesis of other secondary metabolites

Flavonoids are polyphenolic compounds with the C6-C3-C6 skeleton structure. Natural flavonoids, including their O-glycoside and C-glycoside forms, are synthesized as plant secondary metabolites and thus ubiquitously found in foods of plant origin. Because of the potential health benefits of dietary flavonoids, there has been much interest in characterizing the involvement of gut microbiome and identifying key metabolites and their interactions. For example, equol metabolized from soy products is known to have estrogenic activity.
